IMP biosynthesis via salvage pathway in Streptomyces roseus

Class: Purine metabolism. Proteins placed by automatic annotation (unreviewed entries).

Sub-pathway: IMP from hypoxanthine
Step 1 of 1: hypoxanthine phosphoribosyltransferase (EC 2.4.2.8). Genes: ACS04_00465 (A0A0J6XZS4)
  GMP + diphosphate = guanine + 5-phospho-alpha-D-ribose 1-diphosphate [RHEA:25424]
  IMP + diphosphate = hypoxanthine + 5-phospho-alpha-D-ribose 1-diphosphate [RHEA:17973]
